MapMan bin: RNA processing > RNA surveillance > exosome complex > associated co-factor activities > SUPERKILLER (SKI) regulation complex > component SKI8/VIP3
Species: Asparagus officinalis
Database: MapMan bin assignment (PLAZA 5.0)
Identifier: 16.4.1.2.6.3
Parent bin: RNA processing > RNA surveillance > exosome complex > associated co-factor activities > SUPERKILLER (SKI) regulation complex

Genes assigned to this bin (1):
- evm.TU.AsparagusV1_07.2088.V1.1
